# Amphetamine addiction - Acinonyx jubatus (cheetah)
KEGG pathway aju05031
Organism: Acinonyx jubatus (cheetah) (Eukaryotes > Animals > Mammals > Carnivora)
Genes are placed on KEGG's reference pathway by orthology. The organism may not use every step.
Class: Human Diseases > Substance dependence

## Interactions and regulation (reference wiring, genes placed by orthology)
* Key: -> activation, -| inhibition, => induced expression, =| repressed expression, --- binding, -+- dissociation, ..> indirect effect, -/- lost interaction, ... state change.
* Dopamine -> DRD1
* Amfetamine (INN) -| MAOB/106972520 [MAO]
* PRKCA/PRKCB/PRKCG -> SLC6A3
* SLC6A3 --- STX1A
* L-Glutamate -> GRIN1 group (GRIN1, GRIN2A, GRIN2B, GRIN2C, GRIN2D, GRIN3A, GRIN3B); GRIA1 group (GRIA1, GRIA2, GRIA3, GRIA4)
* Calcium cation --- CALM3 group (CALM3, CALM2, CALML4, CALML6, CALM1, 106988135 [CALM], 106988136 [CALM])
* CALM3 group -> CAMK2B group (CAMK2B, CAMK2G, CAMK2D, CAMK2A, CAMK4)
* CAMK2B group -> CREB1 group (CREB1, ATF2, ATF4, CREB3L2, CREB3L3, CREB3L1, CREB3, CREB3L4, CREB5, ATF6B)
* CREB1 group => PDYN; ARC; FOS
* Amfetamine (INN) -> TH
* Amfetamine (INN) -> CAMK2G group (CAMK2B, CAMK2G, CAMK2D, CAMK2A)
* CAMK2G group -> SLC6A3
* DRD1 -> 106969924 [GNAS]/106969942 [GNAS]
* 106969924 [GNAS]/106969942 [GNAS] -> ADCY5
* ADCY5 -> 3',5'-Cyclic AMP
* 3',5'-Cyclic AMP -> PRKACB/PRKACA
* PRKACB/PRKACA -> GRIA1 group; GRIN1 group; CACNA1C/CACNA1D (phosphorylation)
* PPP1R1B -| PPP1CC/PPP1CB/PPP1CA
* PPP1CC/PPP1CB/PPP1CA -| CREB1 group (dephosphorylation)
* CALM3 group -> PPP3CB group (PPP3CB, PPP3CC, PPP3CA, PPP3R1, PPP3R2)
* CREB1 group => FOSB
* FOSB --- JUN; SIRT1; HDAC2/HDAC1
* FOSB =| FOS
* SIRT1 =| FOS
* HDAC2/HDAC1 =| FOS

## Genes
* 106972520: amine oxidase [flavin-containing] A [K00274; EC 1.4.3.4]
* MAOB (106972743): amine oxidase [flavin-containing] B [K00274; EC 1.4.3.4]
* TH (106971078): tyrosine 3-monooxygenase [K00501; EC 1.14.16.2]
* DDC (106968187): aromatic-L-amino-acid decarboxylase isoform X1 [K01593; EC 4.1.1.28, 4.1.1.105]
* CALM3 (106973635): calmodulin-3 [K02183]
* CALM2 (106977221): calmodulin-2 [K02183]
* CALML4 (106980445): LOW QUALITY PROTEIN: calmodulin-like protein 4 [K02183]
* CALML6 (106984637): calmodulin-like protein 6 isoform X1 [K02183]
* CALM1 (106987911): calmodulin-1 [K02183]
* 106988135: calmodulin-like [K02183]
* 106988136: calmodulin-like protein 3 [K02183]
* PRKCA (106975306): protein kinase C alpha type isoform X1 [K02677; EC 2.7.11.13]
* DRD1 (106975386): D(1A) dopamine receptor [K04144]
* PRKACB (106973352): cAMP-dependent protein kinase catalytic subunit beta isoform X1 [K04345; EC 2.7.11.11]
* PRKACA (106985791): cAMP-dependent protein kinase catalytic subunit alpha isoform X1 [K04345; EC 2.7.11.11]
* PPP3CB (106970974): serine/threonine-protein phosphatase 2B catalytic subunit beta isoform isoform X1 [K04348; EC 3.1.3.16]
* PPP3CC (106981120): serine/threonine-protein phosphatase 2B catalytic subunit gamma isoform isoform X1 [K04348; EC 3.1.3.16]
* PPP3CA (106982482): protein phosphatase 3 catalytic subunit alpha isoform X1 [K04348; EC 3.1.3.16]
* ATF4 (106979942): cyclic AMP-dependent transcription factor ATF-4 [K04374]
* FOS (106974355): protein c-Fos [K04379]
* JUN (106974986): transcription factor AP-1 [K04448]
* ATF2 (106988085): cyclic AMP-dependent transcription factor ATF-2 isoform X1 [K04450]
* CAMK2B (106968235): calcium/calmodulin-dependent protein kinase type II subunit beta isoform X1 [K04515; EC 2.7.11.17]
* CAMK2G (106970983): calcium/calmodulin-dependent protein kinase type II subunit gamma isoform X1 [K04515; EC 2.7.11.17]
* CAMK2D (106977318): calcium/calmodulin-dependent protein kinase type II subunit delta isoform X1 [K04515; EC 2.7.11.17]
* CAMK2A (106985400): calcium/calmodulin-dependent protein kinase type II subunit alpha isoform X1 [K04515; EC 2.7.11.17]
* STX1A (106977514): syntaxin-1A isoform X2 [K04560]
* 106969924: neuroendocrine secretory protein 55 [K04632]
* 106969942: guanine nucleotide-binding protein G(s) subunit alpha isoform X1 [K04632]
* CACNA1C (106965473): voltage-dependent calcium channel L type alpha-1C [K04850]
* CACNA1D (106986998): voltage-dependent calcium channel L type alpha-1D [K04851]
* SLC6A3 (106985115): sodium-dependent dopamine transporter [K05036]
* GRIA1 (106967642): glutamate receptor 1 isoform X1 [K05197]
* GRIA2 (106986586): glutamate receptor 2 isoform X3 [K05198]
* GRIA3 (106972822): glutamate receptor 3 isoform X1 [K05199]
* GRIA4 (106976499): glutamate receptor 4 isoform X1 [K05200]
* GRIN1 (106989187): glutamate receptor ionotropic, NMDA 1 [K05208]
* GRIN2A (106989347): glutamate receptor ionotropic, NMDA 2A [K05209]
* GRIN2B (106965657): glutamate receptor ionotropic, NMDA 2B [K05210]
* GRIN2C (106987730): glutamate receptor ionotropic, NMDA 2C [K05211]
* GRIN2D (106986956): glutamate receptor ionotropic, NMDA 2D [K05212]
* GRIN3A (106972048): glutamate receptor ionotropic, NMDA 3A [K05213]
* GRIN3B (113596369): glutamate receptor ionotropic, NMDA 3B [K05214]
* CAMK4 (106975674): calcium/calmodulin-dependent protein kinase type IV [K05869; EC 2.7.11.17]
* CREB1 (106967098): cyclic AMP-responsive element-binding protein 1 isoform X3 [K05870]
* HDAC2 (106968918): histone deacetylase 2 isoform X1 [K06067; EC 3.5.1.98]
* HDAC1 (106982428): histone deacetylase 1 isoform X1 [K06067; EC 3.5.1.98]
* PPP3R1 (106967692): serine/threonine-protein phosphatase 2B regulatory subunit [K06268]
* PPP3R2 (106972076): serine/threonine-protein phosphatase 2B regulatory subunit [K06268]
* PPP1CC (106967586): serine/threonine-protein phosphatase PP1-gamma catalytic subunit [K06269; EC 3.1.3.16]
* PPP1CB (106967920): serine/threonine-protein phosphatase PP1-beta catalytic subunit [K06269; EC 3.1.3.16]
* PPP1CA (106971182): serine/threonine-protein phosphatase PP1-alpha catalytic subunit [K06269; EC 3.1.3.16]
* ADCY5 (106984082): adenylate cyclase type 5 isoform X1 [K08045; EC 4.6.1.1]
* SLC18A1 (106971854): chromaffin granule amine transporter [K08155]
* SLC18A2 (106974109): synaptic vesicular amine transporter [K08155]
* FOSB (106973595): protein FosB isoform X1 [K09029]
* CREB5 (106987665): cyclic AMP-responsive element-binding protein 5 isoform X6 [K09047]
* CREB3L2 (106970423): cyclic AMP-responsive element-binding protein 3-like protein 2 isoform X1 [K09048]
* CREB3L3 (106975473): cyclic AMP-responsive element-binding protein 3-like protein 3 isoform X1 [K09048]
* CREB3L1 (106978069): cyclic AMP-responsive element-binding protein 3-like protein 1 [K09048]
* CREB3 (106981255): cyclic AMP-responsive element-binding protein 3 [K09048]
* CREB3L4 (106987262): cyclic AMP-responsive element-binding protein 3-like protein 4 isoform X1 [K09048]
* ATF6B (106983500): cyclic AMP-dependent transcription factor ATF-6 beta isoform X4 [K09049]
* SIRT1 (106967135): NAD-dependent protein deacetylase sirtuin-1 isoform X4 [K11411; EC 2.3.1.286]
* PPP1R1B (106980464): protein phosphatase 1 regulatory subunit 1B isoform X1 [K15494]
* PDYN (106985991): proenkephalin-B [K15840]
* ARC (128310941): activity-regulated cytoskeleton-associated protein [K15867]
* PRKCB (106970449): protein kinase C beta type isoform X1 [K19662; EC 2.7.11.13]
* PRKCG (106980855): protein kinase C gamma type isoform X1 [K19663; EC 2.7.11.13]
